# Cagra.5131s0007 targets

Organism: Capsella grandiflora
Source: PlantRegMap
Method: promoter scan with the factor's binding motif, no further support

Genes with the motif in their promoter (578):
Cagra.0084s0086, Cagra.3166s0020, Cagra.4922s0002, Cagra.1671s0201, Cagra.0596s0001, Cagra.4482s0001, Cagra.4137s0018, Cagra.1725s0126, Cagra.12978s0004, Cagra.0173s0009, Cagra.2675s0013, Cagra.1043s0008, Cagra.2615s0001, Cagra.1508s0163, Cagra.6738s0001, Cagra.0430s0043, Cagra.2438s0004, Cagra.2481s0004, Cagra.1466s0001, Cagra.1561s0068, Cagra.8123s0004, Cagra.5059s0004, Cagra.0154s0027, Cagra.8563s0003, Cagra.3617s0001,
Cagra.12609s0005, Cagra.6160s0017, Cagra.1372s0012, Cagra.0888s0028, Cagra.3366s0023, Cagra.5131s0010, Cagra.2848s0015, Cagra.0022s0001, Cagra.10289s0001, Cagra.6972s0001, Cagra.7280s0001, Cagra.2515s0021, Cagra.0316s0068, Cagra.6657s0002, Cagra.9553s0008, Cagra.4137s0017, Cagra.3126s0018, Cagra.3807s0018, Cagra.0846s0025, Cagra.2181s0002, Cagra.2925s0007, Cagra.0917s0011, Cagra.15158s0006, Cagra.0824s0024, Cagra.0917s0065,
Cagra.3501s0080, Cagra.0716s0090, Cagra.0202s0008, Cagra.3519s0022, Cagra.9332s0003, Cagra.5476s0005, Cagra.28338s0001, Cagra.0301s0036, Cagra.0943s0002, Cagra.26302s0002, Cagra.15955s0001, Cagra.6942s0029, Cagra.7993s0014, Cagra.2236s0030, Cagra.6357s0003, Cagra.1636s0002, Cagra.0239s0042, Cagra.13360s0004, Cagra.6066s0006, Cagra.5414s0057, Cagra.1085s0039, Cagra.1671s0293, Cagra.1138s0003, Cagra.0179s0043, Cagra.2653s0002,
Cagra.0824s0029, Cagra.0888s0029, Cagra.2495s0022, Cagra.0568s0003, Cagra.0635s0001, Cagra.2460s0010, Cagra.8005s0013, Cagra.1671s0408, Cagra.2240s0005, Cagra.1216s0010, Cagra.0698s0005, Cagra.0004s0022, Cagra.5118s0044, Cagra.0568s0209, Cagra.0551s0044, Cagra.1850s0010, Cagra.3373s0025, Cagra.7690s0001, Cagra.3449s0008, Cagra.0316s0024, Cagra.0147s0019, Cagra.0888s0032, Cagra.3264s0005, Cagra.2235s0018, Cagra.1582s0005,
Cagra.0562s0049, Cagra.1383s0064, Cagra.1443s0009, Cagra.1850s0006, Cagra.1226s0003, Cagra.1873s0005, Cagra.7526s0017, Cagra.1226s0071, Cagra.5905s0008, Cagra.8766s0007, Cagra.3696s0004, Cagra.1226s0090, Cagra.0456s0017, Cagra.3678s0009, Cagra.4395s0171, Cagra.3501s0081, Cagra.1968s0022, Cagra.2460s0036, Cagra.2542s0006, Cagra.0568s0065, Cagra.7454s0002, Cagra.4894s0024, Cagra.16217s0002, Cagra.0608s0013, Cagra.5118s0031,
Cagra.0026s0023, Cagra.0686s0039, Cagra.7042s0002, Cagra.21883s0001, Cagra.2438s0043, Cagra.27042s0002, Cagra.3517s0034, Cagra.0926s0111, Cagra.2757s0001, Cagra.13099s0002, Cagra.4715s0010, Cagra.0891s0011, Cagra.25265s0001, Cagra.0824s0127, Cagra.0096s0028, Cagra.0301s0105, Cagra.1398s0040, Cagra.1268s0022, Cagra.0917s0070, Cagra.0844s0036, Cagra.3050s0003, Cagra.0645s0033, Cagra.1822s0001, Cagra.1968s0005, Cagra.13099s0001,
Cagra.2636s0009, Cagra.1945s0011, Cagra.3675s0015, Cagra.6952s0005, Cagra.1889s0004, Cagra.7865s0021, Cagra.6989s0002, Cagra.0084s0080, Cagra.1912s0009, Cagra.0338s0008, Cagra.24270s0001, Cagra.1013s0062, Cagra.1645s0004, Cagra.3675s0016, Cagra.1504s0025, Cagra.1889s0010, Cagra.2453s0015, Cagra.1225s0049, Cagra.3954s0007, Cagra.2238s0044, Cagra.0824s0128, Cagra.5249s0009, Cagra.2117s0035, Cagra.8372s0004, Cagra.5416s0004,
Cagra.0690s0049, Cagra.1671s0058, Cagra.0824s0088, Cagra.1201s0003, Cagra.1451s0018, Cagra.8967s0012, Cagra.4395s0004, Cagra.0568s0192, Cagra.1777s0042, Cagra.3373s0058, Cagra.0998s0007, Cagra.1383s0045, Cagra.3366s0019, Cagra.1917s0011, Cagra.0495s0004, Cagra.2097s0014, Cagra.3055s0003, Cagra.0716s0017, Cagra.13170s0002, Cagra.3166s0007, Cagra.1136s0012, Cagra.1504s0016, Cagra.0434s0013, Cagra.3675s0008, Cagra.1549s0005,
Cagra.1225s0003, Cagra.2968s0012, Cagra.1822s0053, Cagra.2236s0025, Cagra.28063s0001, Cagra.20219s0001, Cagra.1226s0063, Cagra.0568s0010, Cagra.14921s0001, Cagra.1968s0027, Cagra.3501s0003, Cagra.0698s0004, Cagra.2117s0042, Cagra.3782s0037, Cagra.0686s0023, Cagra.1264s0008, Cagra.6788s0003, Cagra.11146s0001, Cagra.3501s0027, Cagra.5059s0001, Cagra.0824s0012, Cagra.0084s0081, Cagra.5249s0010, Cagra.1365s0120, Cagra.12076s0014,
Cagra.0538s0001, Cagra.25202s0002, Cagra.1952s0024, Cagra.4091s0002, Cagra.0594s0002, Cagra.10745s0003, Cagra.5476s0004, Cagra.1750s0002, Cagra.7993s0008, Cagra.13578s0003, Cagra.0239s0027, Cagra.6160s0031, Cagra.5647s0002, Cagra.4894s0002, Cagra.1822s0036, Cagra.8005s0026, Cagra.7354s0002, Cagra.3519s0023, Cagra.1561s0067, Cagra.0897s0083, Cagra.2515s0023, Cagra.3388s0008, Cagra.0277s0005, Cagra.0086s0042, Cagra.2231s0006,
Cagra.2613s0001, Cagra.0083s0007, Cagra.7234s0006, Cagra.9611s0001, Cagra.6133s0031, Cagra.3285s0004, Cagra.5742s0015, Cagra.1948s0001, Cagra.0993s0120, Cagra.0084s0078, Cagra.1317s0055, Cagra.2495s0009, Cagra.5414s0009, Cagra.12696s0002, Cagra.0334s0029, Cagra.1891s0003, Cagra.0764s0002, Cagra.0686s0048, Cagra.0239s0033, Cagra.1725s0047, Cagra.0647s0005, Cagra.1671s0072, Cagra.0824s0126, Cagra.0114s0019, Cagra.3675s0011,
Cagra.2991s0022, Cagra.1393s0008, Cagra.0334s0036, Cagra.1508s0081, Cagra.5742s0018, Cagra.0541s0003, Cagra.4497s0004, Cagra.0844s0025, Cagra.3807s0023, Cagra.2236s0022, Cagra.1671s0119, Cagra.1960s0005, Cagra.1225s0108, Cagra.3631s0010, Cagra.5575s0006, Cagra.0342s0022, Cagra.0878s0012, Cagra.1671s0260, Cagra.0179s0044, Cagra.2566s0012, Cagra.8153s0004, Cagra.4395s0078, Cagra.3807s0062, Cagra.1914s0004, Cagra.4627s0004,
Cagra.1317s0036, Cagra.0926s0077, Cagra.0080s0001, Cagra.0568s0013, Cagra.0173s0006, Cagra.0834s0013, Cagra.0799s0087, Cagra.0925s0022, Cagra.6943s0029, Cagra.5862s0020, Cagra.6952s0018, Cagra.0277s0011, Cagra.2641s0009, Cagra.1696s0002, Cagra.0334s0015, Cagra.1268s0021, Cagra.2381s0007, Cagra.1148s0003, Cagra.3166s0046, Cagra.16136s0003, Cagra.1383s0042, Cagra.1301s0005, Cagra.0004s0023, Cagra.3138s0008, Cagra.16763s0004,
Cagra.2897s0018, Cagra.29942s0001, Cagra.10510s0009, Cagra.2460s0009, Cagra.21085s0002, Cagra.7526s0018, Cagra.2776s0017, Cagra.1696s0037, Cagra.1721s0004, Cagra.14900s0004, Cagra.6989s0003, Cagra.3166s0051, Cagra.2350s0070, Cagra.0834s0035, Cagra.12393s0002, Cagra.10293s0004, Cagra.5414s0011, Cagra.1891s0014, Cagra.5862s0023, Cagra.13895s0003, Cagra.3527s0049, Cagra.0891s0034, Cagra.0434s0031, Cagra.1226s0002, Cagra.10664s0001,
Cagra.0690s0033, Cagra.2252s0019, Cagra.1261s0015, Cagra.2248s0017, Cagra.2129s0004, Cagra.2364s0001, Cagra.4395s0203, Cagra.3782s0007, Cagra.1671s0383, Cagra.24333s0001, Cagra.1383s0035, Cagra.0133s0076, Cagra.9954s0002, Cagra.12428s0003, Cagra.0133s0082, Cagra.2350s0055, Cagra.2261s0005, Cagra.3807s0024, Cagra.1822s0062, Cagra.3392s0001, Cagra.0448s0025, Cagra.10304s0019, Cagra.7352s0017, Cagra.0068s0010, Cagra.0551s0035,
Cagra.1508s0025, Cagra.1671s0059, Cagra.2848s0084, Cagra.2968s0008, Cagra.0824s0095, Cagra.2350s0066, Cagra.2961s0042, Cagra.8690s0001, Cagra.5017s0001, Cagra.5070s0005, Cagra.8967s0013, Cagra.0053s0029, Cagra.1884s0008, Cagra.5742s0009, Cagra.6845s0048, Cagra.1961s0060, Cagra.0805s0006, Cagra.4006s0032, Cagra.3373s0059, Cagra.1968s0142, Cagra.1707s0008, Cagra.1671s0226, Cagra.1390s0026, Cagra.1671s0267, Cagra.0296s0001,
Cagra.0821s0005, Cagra.9757s0004, Cagra.4137s0001, Cagra.0316s0023, Cagra.2897s0021, Cagra.0712s0012, Cagra.1504s0029, Cagra.1383s0027, Cagra.3954s0017, Cagra.2767s0004, Cagra.1022s0003, Cagra.1777s0033, Cagra.0888s0007, Cagra.20650s0002, Cagra.13596s0008, Cagra.0891s0041, Cagra.0844s0007, Cagra.1952s0012, Cagra.0248s0119, Cagra.16070s0002, Cagra.5647s0045, Cagra.1671s0067, Cagra.4093s0024, Cagra.3517s0031, Cagra.9709s0001,
Cagra.1508s0166, Cagra.1365s0077, Cagra.2154s0003, Cagra.5641s0055, Cagra.6254s0047, Cagra.0248s0118, Cagra.12609s0003, Cagra.13596s0001, Cagra.21903s0001, Cagra.0568s0004, Cagra.5742s0006, Cagra.2418s0028, Cagra.4085s0005, Cagra.4497s0002, Cagra.6414s0003, Cagra.2213s0005, Cagra.1595s0015, Cagra.4239s0006, Cagra.2236s0043, Cagra.2236s0042, Cagra.1637s0014, Cagra.5647s0041, Cagra.1995s0005, Cagra.0157s0008, Cagra.10445s0002,
Cagra.1905s0003, Cagra.0004s0002, Cagra.0534s0024, Cagra.4243s0011, Cagra.0736s0001, Cagra.1629s0079, Cagra.3514s0011, Cagra.2453s0008, Cagra.2692s0028, Cagra.2179s0031, Cagra.1013s0067, Cagra.2662s0004, Cagra.1360s0006, Cagra.3501s0072, Cagra.7102s0004, Cagra.1629s0016, Cagra.0635s0005, Cagra.0248s0058, Cagra.0123s0003, Cagra.0628s0005, Cagra.2238s0055, Cagra.0629s0012, Cagra.2636s0005, Cagra.1968s0135, Cagra.5325s0001,
Cagra.1383s0043, Cagra.2471s0013, Cagra.1891s0022, Cagra.0434s0056, Cagra.18855s0001, Cagra.2420s0014, Cagra.3364s0011, Cagra.1150s0020, Cagra.4396s0019, Cagra.7199s0001, Cagra.1663s0002, Cagra.6273s0001, Cagra.0799s0107, Cagra.0629s0020, Cagra.0897s0039, Cagra.3954s0027, Cagra.0569s0002, Cagra.0799s0046, Cagra.0316s0045, Cagra.4093s0032, Cagra.5961s0004, Cagra.2007s0022, Cagra.0712s0037, Cagra.10869s0002, Cagra.1062s0050,
Cagra.0173s0005, Cagra.15036s0011, Cagra.0664s0072, Cagra.3924s0014, Cagra.1504s0027, Cagra.2515s0025, Cagra.1013s0037, Cagra.2240s0045, Cagra.2175s0027, Cagra.6160s0018, Cagra.15650s0001, Cagra.6263s0009, Cagra.4031s0016, Cagra.12170s0001, Cagra.2238s0109, Cagra.6372s0008, Cagra.3839s0012, Cagra.0301s0072, Cagra.0698s0007, Cagra.4440s0007, Cagra.6943s0002, Cagra.3651s0005, Cagra.24722s0001, Cagra.7290s0002, Cagra.2776s0012,
Cagra.2175s0028, Cagra.0114s0020, Cagra.17899s0005, Cagra.0255s0042, Cagra.3793s0007, Cagra.1261s0009, Cagra.18386s0001, Cagra.1891s0002, Cagra.1136s0013, Cagra.0068s0011, Cagra.0402s0063, Cagra.0248s0055, Cagra.1157s0028, Cagra.0876s0004, Cagra.1511s0008, Cagra.0043s0019, Cagra.5393s0001, Cagra.0352s0015, Cagra.10427s0014, Cagra.5392s0003, Cagra.9327s0001, Cagra.6845s0073, Cagra.3356s0002, Cagra.4093s0033, Cagra.1226s0038,
Cagra.0268s0009, Cagra.1636s0013, Cagra.0158s0001, Cagra.2495s0028, Cagra.4497s0003, Cagra.5013s0005, Cagra.1329s0004, Cagra.0402s0081, Cagra.1961s0018, Cagra.1451s0011, Cagra.0255s0009, Cagra.2736s0001, Cagra.12385s0006, Cagra.2848s0047, Cagra.1508s0022, Cagra.2098s0078, Cagra.5249s0008, Cagra.1192s0001, Cagra.2495s0019, Cagra.2064s0006, Cagra.4290s0010, Cagra.0853s0001, Cagra.3489s0005, Cagra.6345s0004, Cagra.0926s0019,
Cagra.8545s0001, Cagra.1148s0016, Cagra.0686s0082
